Clusters of the STRING functional association network
Organism: Bos taurus

Mixed, incl. Synaptonemal complex assembly, and Meiotic DNA repair synthesis: HORMAD1, DMC1, SYCE2, HORMAD2, MEIOB, SPO11, SYCE3, SYCE1, SPATA22, SYCP3, PRDM9, SYCP1
Synaptonemal complex assembly: HORMAD1, SYCE2, SPO11, SYCE3, SYCE1, SYCP3, SYCP1
Telomere tethering at nuclear periphery, and RAD51 interacting motif: TERB2, TEX11, TERB1, RAD51AP2, MAJIN, SHOC1
DNA mismatch repair protein MutS, clamp, and MutL, C-terminal, dimerisation: MSH4, MSH5, HFM1, MLH3, RNF212B
Establishment of Sister Chromatid Cohesion, and Cohesin complex: RAD21L1, REC8, MAU2, ESCO2, RAD21, STAG2, SMC1B, PDS5B, WAPL, NIPBL, SMC1A, PDS5A, CDCA5, SMC3, STAG1, ESCO1, STAG3
Cohesin Loading onto Chromatin, and Mitotic cohesin complex: MAU2, ESCO2, RAD21, STAG2, PDS5B, WAPL, NIPBL, SMC1A, PDS5A, CDCA5, SMC3, STAG1
Cohesin Loading onto Chromatin: RAD21, STAG2, NIPBL, SMC1A, PDS5A, SMC3, STAG1
Cohesin complex: RAD21L1, REC8, SMC1B, STAG3, STAG1
Mixed, incl. Aftiphilin-like, and Protein LRATD1/ LRATD2: CLBA1, LRWD1, KIF9, LRATD2, VWA5B2
Mixed, incl. Poly(ADP-ribose) polymerase catalytic domain, and Macro domain-like: HIF1AN, H2AFY2, TEP1, TNKS, OARD1, MVP, PARP10, MAB21L4, LOC786126, CHFR, GDAP2, HPF1, ADPRHL2, PARG, RNF146, PARP3, MACROD2, PARP11, HIC1, PARP2, PARP1, PARP8, LOC101902204, TNKS2, MACROD1, PARP16, PARP6, PARP4
Poly(ADP-ribose) polymerase catalytic domain, and Protein de-ADP-ribosylation: HIF1AN, H2AFY2, TNKS, OARD1, PARP10, LOC786126, GDAP2, HPF1, ADPRHL2, PARG, RNF146, PARP3, MACROD2, PARP11, PARP2, PARP1, PARP8, LOC101902204, TNKS2, MACROD1, PARP16, PARP6, PARP4
Poly(ADP-ribose) polymerase catalytic domain, and Protein de-ADP-ribosylation: H2AFY2, OARD1, PARP10, LOC786126, GDAP2, HPF1, ADPRHL2, PARG, PARP3, MACROD2, PARP11, PARP2, PARP1, PARP8, MACROD1, PARP16, PARP6, PARP4
Poly(ADP-ribose) polymerase catalytic domain, and poly(ADP-ribose) glycohydrolase activity: PARP10, LOC786126, HPF1, ADPRHL2, PARG, PARP3, PARP11, PARP2, PARP1, PARP8, PARP16, PARP6, PARP4
Peptidyl-serine ADP-ribosylation, and poly(ADP-ribose) glycohydrolase activity: LOC786126, HPF1, PARG, PARP2, PARP1, PARP4
Protein mono-ADP-ribosylation: PARP10, PARP3, PARP11, PARP8, PARP16, PARP6
Mixed, incl. Ribosomal protein S28e, and Coproporphyrinogen oxidase activity: WDR31, ENSBTAP00000066637, ENSBTAP00000067078, ENSBTAP00000071285, RSAD1, ENSBTAP00000072225, DOCK4
Peptidyl-glutamate ADP-deribosylation, and Core histone macro-H2A: H2AFY2, OARD1, GDAP2, MACROD2, MACROD1
Mostly uncharacterized, incl. LAG1, DNA binding, and Megasporocyte nucleus: FHL2, ZFP64, PHF14, ZNF404, CHD2, TSHZ2, ZNF618, ZBTB12, CHD2-2, LOC100301263, L3MBTL3, ATP9A, ENSBTAP00000062996, ZFP64-2, FHL1
Mixed, incl. Megasporocyte nucleus, and Atrial cardiac muscle cell development: FHL2, ZFP64, PHF14, ZNF404, TSHZ2, ATP9A, ZFP64-2
Proteasome complex: PSMA2, PSMD13, PSMD12, PSMA3, PSMB8, ADRM1, PSMB7, PSMB3, PSMD1, PSMA7, PSMD2, SENP8, PSMD4, PSMA1, PSMB1, PSMB9, PSMC4, PSMA6, KIAA2012, PSMB5, PSMB6, UCHL5, PSMD10, PSMA4, PSMD6, PSMC6, PSMD5, PSMA8, PSMD7, PSME4, PSMA5, PSMC5, PSMB4, PSME1, PSMD3, PSMC3, PSMD9, PSMD8, PSMD14, PSME2, PSMC2, PSMB2, ENSBTAP00000058189, PSMD11, PSMB11, PSME3, ENSBTAP00000062114, PSMB10, USP14, PSMC1, UCHL3, ENSBTAP00000065351, PAAF1, ENSBTAP00000068321, ENSBTAP00000072113, SEM1
Proteasome: PSMA2, PSMD13, PSMD12, PSMA3, PSMB8, ADRM1, PSMB7, PSMB3, PSMD1, PSMA7, PSMD2, PSMD4, PSMA1, PSMB1, PSMB9, PSMC4, PSMA6, KIAA2012, PSMB5, PSMB6, UCHL5, PSMA4, PSMD6, PSMC6, PSMA8, PSMD7, PSME4, PSMA5, PSMC5, PSMB4, PSME1, PSMD3, PSMC3, PSMD8, PSMD14, PSME2, PSMC2, PSMB2, ENSBTAP00000058189, PSMD11, PSMB11, PSME3, ENSBTAP00000062114, PSMB10, USP14, PSMC1, ENSBTAP00000065351, ENSBTAP00000068321, ENSBTAP00000072113, SEM1
Proteasome: PSMA2, PSMD13, PSMD12, PSMA3, PSMB8, ADRM1, PSMB7, PSMB3, PSMD1, PSMA7, PSMD2, PSMD4, PSMA1, PSMB1, PSMB9, PSMC4, PSMA6, PSMB5, PSMB6, UCHL5, PSMA4, PSMD6, PSMC6, PSMA8, PSMD7, PSME4, PSMA5, PSMC5, PSMB4, PSME1, PSMD3, PSMC3, PSMD8, PSMD14, PSME2, PSMC2, PSMB2, PSMD11, PSMB11, ENSBTAP00000062114, PSMB10, USP14, PSMC1, ENSBTAP00000065351, ENSBTAP00000068321
Proteasome: PSMA2, PSMD13, PSMD12, PSMA3, PSMB8, ADRM1, PSMB7, PSMB3, PSMD1, PSMA7, PSMD2, PSMD4, PSMA1, PSMB1, PSMB9, PSMC4, PSMA6, PSMB5, PSMB6, UCHL5, PSMA4, PSMD6, PSMC6, PSMD7, PSMA5, PSMC5, PSMB4, PSME1, PSMD3, PSMC3, PSMD8, PSMD14, PSME2, PSMC2, PSMB2, PSMD11, PSMB10, USP14, PSMC1
Proteasome regulatory particle: PSMD13, PSMD12, ADRM1, PSMB3, PSMD1, PSMD2, PSMD4, PSMC4, UCHL5, PSMD6, PSMC6, PSMD7, PSMA5, PSMC5, PSMD3, PSMC3, PSMD8, PSMD14, PSMC2, PSMD11, USP14, PSMC1
Proteasome regulatory particle: PSMD13, PSMD12, PSMD1, PSMD2, PSMD4, PSMD6, PSMC6, PSMD7, PSMA5, PSMC5, PSMD3, PSMC3, PSMD8, PSMD14, PSMC2, PSMD11, PSMC1
Proteasome regulatory particle: PSMD13, PSMD12, PSMD2, PSMD4, PSMD6, PSMD7, PSMA5, PSMD3, PSMC3, PSMD14, PSMC2, PSMC1
Proteasome regulatory particle: PSMD12, PSMD2, PSMD6, PSMA5, PSMC3, PSMD14, PSMC2
Proteasome regulatory particle: PSMD13, PSMD4, PSMD7, PSMD3, PSMC1
Threonine protease: PSMA2, PSMA3, PSMB8, PSMB7, PSMA7, PSMA1, PSMB1, PSMB9, PSMA6, PSMB5, PSMB6, PSMA4, PSMB4, PSMB2, PSMB10
Threonine protease: PSMA2, PSMA3, PSMB7, PSMA1, PSMB1, PSMA6, PSMB5, PSMB6, PSMB4, PSMB2
Proteasome B-type subunit: PSMA3, PSMB7, PSMB5, PSMB6, PSMB4
Proteasome alpha-type subunit, and Proteasome B-type subunit: PSMA2, PSMA1, PSMB1, PSMA6, PSMB2
Mixed, incl. Ribosomal_S19e, and RNA-binding S4 domain: RPS4Y1, ENSBTAP00000057460, ENSBTAP00000069876, ENSBTAP00000070167, ENSBTAP00000070665
Proteasome assembly: PSMG3, PSMG2, PSMG1, PSMG4, POMP
TNF receptor superfamily (TNFSF) members mediating non-canonical NF-kB pathway: LTA, TNFRSF11B, TNFRSF11A, TNFSF11, LTBR, LTB, TNFRSF1B, TNFSF14, TNFSF12, TNFRSF12A
Tumour necrosis factor, and Glial cell-neuron signaling: LTA, LTBR, LTB, TNFRSF1B, TNFSF14
ER membrane insertion complex, and GET complex: RAD23B, NGLY1, E1BMX8_BOVIN, ENGASE, GET3, GET1, UBL4A, RNF126, SGTA, SGTB, CAMLG, BAG6, GET4, LOC515551, LOC781256
ER membrane insertion complex, and GET complex: GET3, UBL4A, RNF126, SGTA, BAG6, GET4
XPC-binding domain, and DNA damage inducible protein 1 ubiquitin-like domain: RAD23B, NGLY1, ENGASE, LOC515551, LOC781256
Deubiquitinase activity: USP43, USP42, USPL1, USP38, ZRANB1, USP46, OTUD6B, WDR48, ZUP1, OTUB1, OTUD5, USP7, MPND, VCPIP1, JOSD2, USP48, USP49, RAD51AP1, STAMBP, USP4, USP35, OTUB2, OTUD7B, USP11, UBB, USP5, USP44, USP20, USP1, USP33, USP26, USP36, USP30, RNF128, OTUD3, SIAH2, SART3, USP53, UBC, USP13, OTUD1, WDR20, OTUD6A, USP12, STAMBPL1, USP2, RPS27A, USP15, USP3, USP54, ENSBTAP00000068002, USP40, UCHL1, USP25, USP28
